IMP biosynthesis via de novo pathway in Mollisia scopiformis

Class: Purine metabolism. Proteins placed by automatic annotation (unreviewed entries).

Sub-pathway: 5-amino-1-(5-phospho-D-ribosyl)imidazole from N(2)-formyl-N(1)-(5-phospho-D-ribosyl)glycinamide
Step 1 of 2: phosphoribosylformylglycinamidine synthase (EC 6.3.5.3). Genes: LY89DRAFT_781572 (A0A194XB08)
  N(2)-formyl-N(1)-(5-phospho-beta-D-ribosyl)glycinamide + L-glutamine + ATP + H2O = 2-formamido-N(1)-(5-O-phospho-beta-D-ribosyl)acetamidine + L-glutamate + ADP + phosphate + H(+) [RHEA:17129]
Step 2 of 2: phosphoribosylformylglycinamidine cyclo-ligase (EC 6.3.3.1). Genes: LY89DRAFT_782538 (A0A194X7V9), LY89DRAFT_734359 (A0A194X806)
  2-formamido-N(1)-(5-O-phospho-beta-D-ribosyl)acetamidine + ATP = 5-amino-1-(5-phospho-beta-D-ribosyl)imidazole + ADP + phosphate + H(+) [RHEA:23032]
Step 2 of 2: phosphoribosylformylglycinamidine cyclo-ligase (EC 6.3.3.1); phosphoribosylamine--glycine ligase (EC 6.3.4.13). Genes: LY89DRAFT_611674 (A0A194XI61)
  2-formamido-N(1)-(5-O-phospho-beta-D-ribosyl)acetamidine + ATP = 5-amino-1-(5-phospho-beta-D-ribosyl)imidazole + ADP + phosphate + H(+) [RHEA:23032]
  5-phospho-beta-D-ribosylamine + glycine + ATP = N(1)-(5-phospho-beta-D-ribosyl)glycinamide + ADP + phosphate + H(+) [RHEA:17453]

Sub-pathway: 5-amino-1-(5-phospho-D-ribosyl)imidazole-4-carboxylate from 5-amino-1-(5-phospho-D-ribosyl)imidazole (carboxylase route)
Step 1 of 1: phosphoribosylaminoimidazole carboxylase (EC 4.1.1.21). Genes: LY89DRAFT_683580 (A0A194XEU6)
  5-amino-1-(5-phospho-D-ribosyl)imidazole-4-carboxylate + H(+) = 5-amino-1-(5-phospho-beta-D-ribosyl)imidazole + CO2 [RHEA:10792]

Sub-pathway: 5-amino-1-(5-phospho-D-ribosyl)imidazole-4-carboxamide from 5-amino-1-(5-phospho-D-ribosyl)imidazole-4-carboxylate
Step 2 of 2: adenylosuccinate lyase (EC 4.3.2.2). Genes: LY89DRAFT_691400 (A0A132B6U0)
  (2S)-2-[5-amino-1-(5-phospho-beta-D-ribosyl)imidazole-4-carboxamido]succinate = 5-amino-1-(5-phospho-beta-D-ribosyl)imidazole-4-carboxamide + fumarate [RHEA:23920]
  N(6)-(1,2-dicarboxyethyl)-AMP = fumarate + AMP [RHEA:16853]

Sub-pathway: IMP from 5-formamido-1-(5-phospho-D-ribosyl)imidazole-4-carboxamide
Step 1 of 1: IMP cyclohydrolase (EC 3.5.4.10); phosphoribosylaminoimidazolecarboxamide formyltransferase (EC 2.1.2.3). Genes: LY89DRAFT_293964 (A0A194XRH2)
  IMP + H2O = 5-formamido-1-(5-phospho-D-ribosyl)imidazole-4-carboxamide [RHEA:18445]
  (6R)-10-formyltetrahydrofolate + 5-amino-1-(5-phospho-beta-D-ribosyl)imidazole-4-carboxamide = 5-formamido-1-(5-phospho-D-ribosyl)imidazole-4-carboxamide + (6S)-5,6,7,8-tetrahydrofolate [RHEA:22192]

Sub-pathway: N(1)-(5-phospho-D-ribosyl)glycinamide from 5-phospho-alpha-D-ribose 1-diphosphate
Step 1 of 2: amidophosphoribosyltransferase (EC 2.4.2.14). Genes: LY89DRAFT_722307 (A0A194WVA1)
  5-phospho-beta-D-ribosylamine + L-glutamate + diphosphate = 5-phospho-alpha-D-ribose 1-diphosphate + L-glutamine + H2O [RHEA:14905]

Not placed at a step:
Other members. Genes: LY89DRAFT_618947 (A0A194X4N1), LY89DRAFT_663969 (A0A194XTM1)
